Organism: Equus caballus

Receptors in cell-cell communication lists:
- IFNAR1: listed by ConnectomeDB2025; inferred from the human pair; PMID 17174979, 1834641
- IFNAR2: listed by ConnectomeDB2025; inferred from the human pair; PMID 17174979, 21854986

Ligand: IFN-OMEGA2